A KEGG organism pathway
Organism: Sylvia atricapilla (blackcap) (Eukaryotes > Animals > Birds > Passeriformes)
The steps and any description are KEGG's general ones. This genome's genes are matched to them by orthology.
Only part of this genome's gene assignments is listed here.

[Interactions and regulation (reference wiring, genes placed by orthology)]
* TNFRSF1A activates TRADD.
* TRADD activates TRAF2.
* TRAF2 indirectly activates MTOR, MAPK10/MAPK8/MAPK9 and CHUK/IKBKB/136374835 [IKBKG].
* MTOR inhibits IRS1/IRS2/IRS4.
* CHUK/IKBKB/136374835 [IKBKG] phosphorylates NFKBIA/NFKBIE.
* CHUK/IKBKB/136374835 [IKBKG] inhibits IRS1/IRS2/IRS4 by phosphorylation.
* MAPK10/MAPK8/MAPK9 inhibits IRS1/IRS2/IRS4 by phosphorylation.
* TNFRSF1B activates TRAF2.
* NFKB1 dissociates from NFKBIA/NFKBIE.
* NFKB1 induces expression of SOCS3.
* SOCS3 inhibits IRS1/IRS2/IRS4, LEPR and JAK2.
* LEPR activates JAK2.
* LEPR indirectly activates PPARA and STK11.
* JAK2 activates STAT3 and PTPN11 by phosphorylation.
* STAT3 induces expression of SOCS3 and CPT1A/CPT1B.
* STAT3 represses expression of PPARGC1A, AGRP and NPY.
* CPT1A/CPT1B is linked to ACSL1 group (ACSL1, ACSL5, ACSL3, ACSL6, ACSL4, ACSBG1, ACSBG2) via Acyl-CoA.
* ACSL1 group is linked to Fatty acid (relation type not given).
* PPARA induces expression of CPT1A/CPT1B.
* PPARA is linked to Long-chain fatty acid (relation type not given).
* STK11 activates PRKAA2 group (PRKAA2, PRKAA1, PRKAB2, PRKAB1, PRKAG2, PRKAG3, PRKAG1) by phosphorylation.
* PRKAA2 group indirectly activates SLC2A1.
* PRKAA2 group indirectly inhibits PCK1 and G6PC2/G6PC1/G6PC3.
* PRKAA2 group inhibits ACACB by phosphorylation.
* ACACB is linked to CPT1A/CPT1B via Malonyl-CoA.
* PRKCQ activates CHUK/IKBKB/136374835 [IKBKG] and MAPK10/MAPK8/MAPK9.
* PRKCQ is linked to Diacylglycerol (relation type not given).
* AKT3/AKT1/136374919 [AKT] is linked to N-Acylsphingosine (relation type not given).
* CD36 is linked to Fatty acid (relation type not given).
* LEP activates LEPR.
* ADIPOQ activates ADIPOR2/ADIPOR1.
* ADIPOR2/ADIPOR1 indirectly activates PPARA.
* ADIPOR2/ADIPOR1 binds APPL1.
* Calcium cation activates CAMKK2.
* CAMKK2 activates PRKAA2 group by phosphorylation.
* RXRA/RXRG is linked to 9-cis-Retinoic acid (relation type not given).

[Genes]
* G6PC2 (136363848): glucose-6-phosphatase [K01084; EC 3.1.3.9]
* G6PC1 (136372255): glucose-6-phosphatase [K01084; EC 3.1.3.9]
* G6PC3 (136372368): glucose-6-phosphatase [K01084; EC 3.1.3.9]
* PCK1 (136368605): phosphoenolpyruvate carboxykinase (GTP) [K01596; EC 4.1.1.32]
* ACSL1 (136360004): long-chain-fatty-acid---CoA ligase [K01897; EC 6.2.1.3]
* ACSL5 (136364027): long-chain-fatty-acid---CoA ligase [K01897; EC 6.2.1.3]
* ACSL3 (136365633): long-chain-fatty-acid---CoA ligase [K01897; EC 6.2.1.3]
* ACSL6 (136367418): long-chain-fatty-acid---CoA ligase [K01897; EC 6.2.1.3]
* ACSL4 (136370594): long-chain-fatty-acid---CoA ligase [K01897; EC 6.2.1.3]
* ACACB (136368993): acetyl-CoA carboxylase / biotin carboxylase 2 [K01946; EC 6.4.1.2, 6.3.4.14, 2.1.3.15]
* NFKB1 (136360541): nuclear factor NF-kappa-B p105 subunit [K02580]
* TNFRSF1A (136375488): (RefSeq) tumor necrosis factor receptor superfamily member 1A isoform X1 [K03158]
* TRADD (136366609): tumor necrosis factor receptor type 1-associated DEATH domain protein [K03171]
* TRAF2 (136369649): TNF receptor-associated factor 2 isoform X1 [K03173; EC 2.3.2.27]
* MAPK10 (136360685): mitogen-activated protein kinase 10 isoform X1 [K04440; EC 2.7.11.24]
* MAPK8 (136364206): mitogen-activated protein kinase 8 isoform X1 [K04440; EC 2.7.11.24]
* MAPK9 (136367465): mitogen-activated protein kinase 9 isoform X1 [K04440; EC 2.7.11.24]
* JAK2 (136374153): Janus kinase 2 [K04447; EC 2.7.10.2]
* AKT3 (136359382): RAC-gamma serine/threonine-protein kinase [K04456; EC 2.7.11.1]
* AKT1 (136362823): RAC-alpha serine/threonine-protein kinase isoform X1 [K04456; EC 2.7.11.1]
* 136374919: RAC serine/threonine-protein kinase [K04456; EC 2.7.11.1]
* CHUK (136364390): inhibitor of nuclear factor kappa-B kinase subunit alpha [K04467; EC 2.7.11.10]
* STAT3 (136372158): signal transducer and activator of transcription 3 [K04692]
* SOCS3 (136369392): suppressor of cytokine signaling 3 [K04696]
* NFKBIA (136363045): NF-kappa-B inhibitor alpha [K04734]
* LEPR (136365242): (RefSeq) leptin receptor [K05062]
* TNFRSF1B (136370745): (RefSeq) tumor necrosis factor receptor superfamily member 1B isoform X1 [K05141]
* AGRP (136366575): agouti related protein [K05231]
* NPY (136361117): neuropeptide Y [K05232]
* LEP (136362006): leptin [K05424]
* NFKBIE (136359399): NF-kappa-B inhibitor epsilon [K05872]
* CD36 (136361070): (RefSeq) platelet glycoprotein 4 [K06259]
* IRS2 (136358030): insulin receptor substrate 2 isoform X1 [K07187]
* IRS4 (136370597): insulin receptor substrate 4 [K07187]
* PRKAA2 (136365107): 5'-AMP-activated protein kinase catalytic subunit alpha-2 isoform X1 [K07198; EC 2.7.11.31]
* PRKAA1 (136373946): LOW QUALITY PROTEIN: 5'-AMP-activated protein kinase catalytic subunit alpha-1 [K07198; EC 2.7.11.31]
* PRKAB2 (136364792): 5'-AMP-activated protein kinase, regulatory beta subunit [K07199]
* PRKAB1 (136368887): 5'-AMP-activated protein kinase, regulatory beta subunit [K07199]
* PRKAG2 (136358276): 5'-AMP-activated protein kinase, regulatory gamma subunit [K07200]
* PRKAG3 (136363598): 5'-AMP-activated protein kinase, regulatory gamma subunit [K07200]
* PRKAG1 (136372810): 5'-AMP-activated protein kinase, regulatory gamma subunit [K07200]
* PPARGC1A (136360152): alpha peroxisome proliferator-activated receptor gamma coactivator 1-alpha [K07202]
* MTOR (136370769): serine/threonine-protein kinase mTOR [K07203; EC 2.7.11.1]
* IKBKB (136372638): inhibitor of nuclear factor kappa-B kinase subunit beta [K07209; EC 2.7.11.10]
* 136374835: inhibitor of nuclear factor kappa-B kinase subunit gamma [K07210]
* PTPN11 (136369011): tyrosine-protein phosphatase non-receptor type 11 [K07293; EC 3.1.3.48]
* PPARA (136361481): peroxisome proliferator-activated receptor alpha [K07294]
* ADIPOQ (136365505): adiponectin [K07296]
* ADIPOR2 (136361462): adiponectin receptor [K07297]
* ADIPOR1 (136371592): adiponectin receptor [K07297]
* STK11 (136371914): serine/threonine-protein kinase STK11 [K07298; EC 2.7.11.1]
* SLC2A1 (136370858): MFS transporter, SP family, solute carrier family 2 (facilitated glucose transporter), member 1 [K07299]
* CAMKK2 (136369064): calcium/calmodulin-dependent protein kinase kinase 2 isoform X1 [K07359; EC 2.7.11.17]
* RXRA (136369793): retinoid X receptor alpha [K08524]
* RXRG (136364752): retinoid X receptor gamma [K08526]
* APPL1 (136365967): DCC-interacting protein 13 alpha [K08733]
* CPT1A (136362465): carnitine O-palmitoyltransferase 1, liver isoform [K08765; EC 2.3.1.21]
* ACSBG1 (136367249): long-chain-fatty-acid---CoA ligase [K15013; EC 6.2.1.3]
* ACSBG2 (136371927): long-chain-fatty-acid---CoA ligase [K15013; EC 6.2.1.3]
* IRS1 (136365646): insulin receptor substrate 1 [K16172]
* PRKCQ (136361136): protein kinase C theta type [K18052; EC 2.7.11.13]
* CPT1B (136361189): carnitine O-palmitoyltransferase 1, muscle isoform [K19523; EC 2.3.1.21]

Name of this pathway: Adipocytokine signaling pathway - Sylvia atricapilla (blackcap)
KEGG pathway sati04920
Class: Organismal Systems > Endocrine system
